Organism: Flavobacterium petrolei. Proteins placed by automatic annotation (unreviewed entries).

Sub-pathway: heme A from heme O
Step 1 of 1: heme a synthase (EC 1.17.99.9). Genes: ctaA (DR871_010065, A0A482TVJ0)
  Fe(II)-heme o + 2 A + H2O = Fe(II)-heme a + 2 AH2 [RHEA:63388]

Pathway: heme A biosynthesis (porphyrin-containing compound metabolism) in Flavobacterium petrolei.
